EMBL GEMs Mycoplasma iners ATCC 19705: Alternate Carbon Metabolism
Organism: Mycoplasma iners ATCC 19705
24 reactions and 9 genes.
The model file names no subsystems; reactions are grouped by the subsystem or pathway that their identifiers have in BiGG, VMH, KEGG or MetaCyc, so a group may be only a fragment of its pathway.

1. Arabinose-5-phosphate isomerase (A5PISO), EC 5.3.1.13
   D-Ribulose 5-phosphate ⇌ D-Arabinose 5-phosphate  (cytosol)

2. Alcohol dehydrogenase (glycerol) (ALCD19), EC 1.1.1.72
   D-Glyceraldehyde + H+ + Nicotinamide adenine dinucleotide - reduced ⇌ Glycerol + Nicotinamide adenine dinucleotide  (cytosol)

3. Arginine deiminase (ARGDr), EC 3.5.3.6
   L-Arginine + H2O → L-Citrulline + Ammonium  (cytosol)
   Genes: WP_029512517.1

4. Glycerol-3-phosphate dehydrogenase (NADP) (G3PD2), EC 1.1.1.94
   Glycerol 3-phosphate + Nicotinamide adenine dinucleotide phosphate ⇌ Dihydroxyacetone phosphate + H+ + Nicotinamide adenine dinucleotide phosphate - reduced  (cytosol)
   Genes: WP_029512620.1

5. Glycerol-3-phosphatase (G3PT), EC 3.1.3.21
   Glycerol 3-phosphate + H2O → Glycerol + Phosphate  (cytosol)
   Genes: WP_029512527.1

6. Glucosamine-6-phosphate deaminase (G6PDA), EC 3.5.99.6
   D-Glucosamine 6-phosphate + H2O → D-Fructose 6-phosphate + Ammonium  (cytosol)

7. D-fructose 6-phosphate phosphatase (F6PP)
   D-Fructose 6-phosphate + H2O → D-Fructose + Phosphate  (cytosol)
   Genes: WP_029512527.1

8. Hexokinase (D-fructose:ATP) (HEX7), EC 2.7.1.4
   ATP + D-Fructose → ADP + D-Fructose 6-phosphate + H+  (cytosol)

9. Xylose isomerase (XYLI2), EC 5.3.1.5
   D-Glucose ⇌ D-Fructose  (cytosol)

10. Hydroxypyruvate reductase (NADPH) (HPYRRy), EC 1.1.1.81
   H+ + Hydroxypyruvate + Nicotinamide adenine dinucleotide phosphate - reduced → (R)-Glycerate + Nicotinamide adenine dinucleotide phosphate  (cytosol)

11. Lacaldehyde reductase (S-propane-1,2-diol forming) (LCARS), EC 1.1.1.77
   H+ + L-Lactaldehyde + Nicotinamide adenine dinucleotide - reduced ⇌ (S)-Propane-1,2-diol + Nicotinamide adenine dinucleotide  (cytosol)
   Genes: WP_029512482.1

12. Methylmalonyl-CoA mutase (MMM)
   Succinyl-CoA → (S)-Methylmalonyl-CoA  (cytosol)

13. Phosphoglucomutase (PGMT), EC 5.4.2.5
   D-Glucose 1-phosphate ⇌ D-Glucose 6-phosphate  (cytosol)
   Genes: WP_084273310.1

14. Phosphopentomutase (PPM), EC 5.4.2, 5.4.2.2, 5.4.2.7
   Alpha-D-Ribose 1-phosphate ⇌ Alpha-D-Ribose 5-phosphate  (cytosol)
   Genes: WP_029512797.1

15. Ribose 5-phosphate phosphatase (R5PP)
   H2O + Alpha-D-Ribose 5-phosphate → Phosphate + D-Ribose  (cytosol)
   Genes: WP_029512527.1

16. Ribokinase (RBK), EC 2.7.1.15
   ATP + D-Ribose → ADP + H+ + Alpha-D-Ribose 5-phosphate  (cytosol)

17. Phosphopentomutase 2 (deoxyribose) (PPM2), EC 5.4.2.7
   2-Deoxy-D-ribose 1-phosphate ⇌ 2-Deoxy-D-ribose 5-phosphate  (cytosol)
   Genes: WP_029512797.1

18. Deoxyribose-phosphate aldolase (DRPA), EC 4.1.2.4
   2-Deoxy-D-ribose 5-phosphate → Acetaldehyde + Glyceraldehyde 3-phosphate  (cytosol)
   Genes: WP_029512486.1

19. Aldehyde dehydrogenase (acetaldehyde, NAD) (ALDD2x), EC 1.2.1.5
   Acetaldehyde + H2O + Nicotinamide adenine dinucleotide → Acetate + 2 H+ + Nicotinamide adenine dinucleotide - reduced  (cytosol)
   Genes: WP_029512482.1

20. Acetate-CoA ligase (ADP-forming) (ACCOAL), EC 6.2.1.13
   ATP + Coenzyme A + Propionate (n-C3:0) → ADP + Phosphate + Propanoyl-CoA  (cytosol)

21. Phosphate acetyltransferase (PTA2), EC 2.3.1.8
   Phosphate + Propanoyl-CoA → Coenzyme A + Propanoyl phosphate  (cytosol)
   Genes: WP_084273312.1

22. Propionate kinase (PPAKr), EC 2.7.2.15
   ADP + Propanoyl phosphate ⇌ ATP + Propionate (n-C3:0)  (cytosol)
   Genes: WP_029512931.1

23. Hexokinase (D-mannose:ATP) (HEX4), EC 2.7.1.7
   ATP + D-Mannose → ADP + H+ + D-Mannose 6-phosphate  (cytosol)

24. Mannose 6-phosphate phosphatase (MN6PP)
   H2O + D-Mannose 6-phosphate → D-Mannose + Phosphate  (cytosol)
   Genes: WP_029512527.1

Genes: WP_029512482.1, WP_029512517.1, WP_029512486.1, WP_029512527.1, WP_029512620.1, WP_084273310.1, WP_029512931.1, WP_029512797.1, WP_084273312.1